Secondary metabolism > terpenoids > methylerythritol phosphate pathway > 4-diphosphocytidyl-2-C-methyl-D-erythritol kinase
Chondrus crispus, MapMan bin assignment (Mercator4 X4, Ensembl Plants 39)

Identifier: 9.1.2.5
Parent bin: Secondary metabolism > terpenoids > methylerythritol phosphate pathway

Genes assigned to this bin (1):
- CHC_T00003708001 (hypothetical protein)
